Other glycan degradation - Tahibacter amnicola
KEGG pathway tamn00511
Organism: Tahibacter amnicola (Prokaryotes > Bacteria > other Gammaproteobacteria > Tahibacter)
Genes are placed on KEGG's reference pathway by orthology. The organism may not use every step.
Class: Metabolism > Glycan biosynthesis and metabolism

## Genes
- N4264_04820: family 20 glycosylhydrolase [K12373; EC 3.2.1.52]
- N4264_12575: glycoside hydrolase family 2 protein [K01192; EC 3.2.1.25]
- N4264_12565: N(4)-(beta-N-acetylglucosaminyl)-L-asparaginase [K01444; EC 3.5.1.26]
